# p53 signaling pathway - Anas platyrhynchos (mallard)
KEGG pathway apla04115
Organism: Anas platyrhynchos (mallard) (Eukaryotes > Animals > Birds > Anseriformes)
Genes are placed on KEGG's reference pathway by orthology. The organism may not use every step.
Class: Cellular Processes > Cell growth and death

Interactions and regulation (reference wiring, genes placed by orthology):
- CDKN1A/101796138 [CDKN1A] inhibits the complex of CDK6 + CCND1/CCND2/CCND3 and CCNE2/CCNE1.
- SFN inhibits the complex of CDK1 + CCNB2.
- ATM activates CHEK2 by phosphorylation.
- ATR activates CHEK1 by phosphorylation.
- GADD45G/GADD45A inhibits the complex of CDK1 + CCNB2.
- 101799861 [TNFRSF10A_B]/119713491 [TNFRSF10A_B] acts indirectly on CASP8/101803161 [CASP8].
- CASP8/101803161 [CASP8] activates CASP3.
- SIVA1 inhibits BCL2L1 and BCL2.
- SIAH1 acts indirectly on CYCS.
- CYCS activates CASP9.
- CASP9 activates CASP3.
- BID acts indirectly on CYCS.
- APAF1 activates CASP9.
- MDM4 activates MDM2.
- IGFBP3 inhibits IGF1.

Genes:
- ATM (101803327): serine-protein kinase ATM isoform X1 [K04728; EC 2.7.11.1]
- CHEK2 (119718547): serine/threonine-protein kinase Chk2 isoform X1 [K06641; EC 2.7.11.1]
- ATR (101799646): serine/threonine-protein kinase ATR isoform X1 [K06640; EC 2.7.11.1]
- CHEK1 (101790669): serine/threonine-protein kinase Chk1 [K02216; EC 2.7.11.1]
- GORAB (101802902): RAB6-interacting golgin isoform X1 [K19748]
- MDM2 (101805150): E3 ubiquitin-protein ligase Mdm2 isoform X1 [K06643; EC 2.3.2.27]
- MDM4 (101795668): protein Mdm4 [K10127]
- 101796138: cyclin-dependent kinase inhibitor 1 [K06625]
- CDKN1A (119713915): cyclin-dependent kinase inhibitor 1 [K06625]
- CCND1 (101800639): G1/S-specific cyclin-D1 isoform X2 [K04503]
- CCND2 (101802600): G1/S-specific cyclin-D2 [K10151]
- CCND3 (101790685): G1/S-specific cyclin-D3 [K10152]
- CDK6 (101793324): cyclin-dependent kinase 6 isoform X1 [K02091; EC 2.7.11.22]
- CCNE2 (101792020): G1/S-specific cyclin-E2 isoform X1 [K06626]
- CCNE1 (101792902): G1/S-specific cyclin-E1 [K06626]
- SFN (101799785): 14-3-3 protein sigma [K06644]
- RPRM (106017766): protein reprimo [K10128]
- CCNB2 (101792974): G2/mitotic-specific cyclin-B2 [K21770]
- CDK1 (101803686): cyclin-dependent kinase 1 [K02087; EC 2.7.11.22, 2.7.11.23]
- GADD45G (106015943): growth arrest and DNA damage-inducible protein GADD45 gamma [K04402]
- GADD45A (101792274): growth arrest and DNA damage-inducible protein GADD45 alpha [K04402]
- GTSE1 (101799412): G2 and S phase-expressed protein 1 isoform X2 [K10129]
- FAS (101796331): tumor necrosis factor receptor superfamily member 6 [K04390]
- PIDD1 (101796298): p53-induced death domain-containing protein 1 [K10130]
- 101799861: tumor necrosis factor receptor superfamily member 10A [K04722]
- 119713491: tumor necrosis factor receptor superfamily member 10B-like isoform X1 [K04722]
- 101803161: caspase-8 isoform X1 [K04398; EC 3.4.22.61]
- CASP8 (106014283): caspase-8 [K04398; EC 3.4.22.61]
- BID (101805365): BH3-interacting domain death agonist [K04726]
- PMAIP1 (119714528): phorbol-12-myristate-13-acetate-induced protein 1 [K10131]
- SIVA1 (101802118): apoptosis regulatory protein Siva [K22744]
- BCL2L1 (101803720): bcl-2-like protein 1 [K04570]
- BCL2 (110352991): apoptosis regulator Bcl-2 isoform X1 [K02161]
- TP53I3 (101800997): quinone oxidoreductase PIG3 isoform X2 [K10133; EC 1.6.5.5]
- EI24 (101791927): etoposide-induced protein 2.4 homolog [K10134]
- SHISA5 (101795611): protein shisa-5 isoform X1 [K10135]
- 101797113: p53 apoptosis effector related to PMP-22 [K10136]
- PERP (101797297): p53 apoptosis effector related to PMP-22 [K10136]
- ZMAT3 (101796633): zinc finger matrin-type protein 3 [K10137]
- SIAH1 (101794815): E3 ubiquitin-protein ligase SIAH1 isoform X1 [K04506; EC 2.3.2.27]
- CYCS (113841161): cytochrome c [K08738]
- APAF1 (101799443): apoptotic protease-activating factor 1 isoform X1 [K02084]
- CASP9 (101795386): caspase-9 [K04399; EC 3.4.22.62]
- CASP3 (101805296): caspase-3 [K02187; EC 3.4.22.56]
- AIFM2 (101797745): ferroptosis suppressor protein 1 isoform X1 [K22745]
- IGFBP3 (101803685): insulin-like growth factor-binding protein 3 [K10138]
- IGF1 (101793597): insulin-like growth factor I isoform X1 [K05459]
- ADGRB1 (101790518): LOW QUALITY PROTEIN: adhesion G protein-coupled receptor B1 [K04596]
- CD82 (101789861): CD82 antigen [K06509]
- THBS1 (101793322): thrombospondin-1 [K16857]
- SERPINB5 (101802688): serpin B5 isoform X2 [K10139]
- DDB2 (101791096): DNA damage-binding protein 2 [K10140]
- RRM2 (101794665): ribonucleoside-diphosphate reductase subunit M2 [K10808; EC 1.17.4.1]
- RRM2B (101798489): ribonucleoside-diphosphate reductase subunit M2 B isoform X1 [K10808; EC 1.17.4.1]
- SESN1 (101800755): sestrin-1 isoform X6 [K10141]
- SESN3 (101804011): sestrin-3 isoform X3 [K10141]
- 101794001: LOW QUALITY PROTEIN: sestrin-3 [K10141]
- SESN2 (101802403): sestrin-2 isoform X1 [K20394]
- PTEN (101798136): phosphatidylinositol 3,4,5-trisphosphate 3-phosphatase and dual-specificity protein phosphatase PTEN [K01110; EC 3.1.3.16, 3.1.3.48, 3.1.3.67]
- TSC2 (101804966): tuberin isoform X5 [K07207]
- STEAP3 (101789616): metalloreductase STEAP3 isoform X1 [K10142; EC 1.16.1.-]
- COP1 (101795400): E3 ubiquitin-protein ligase COP1 isoform X1 [K10143; EC 2.3.2.27]
- RCHY1 (101802500): RING finger and CHY zinc finger domain-containing protein 1 [K10144; EC 2.3.2.27]
- CCNG1 (119718355): cyclin-G1 [K10145]
- CCNG2 (101791789): cyclin-G2 [K10146]
- PPM1D (101790211): protein phosphatase 1D [K10147; EC 3.1.3.16]
- TP73 (101797101): tumor protein p73 isoform X4 [K10148]
